Nicotinate and nicotinamide metabolism in Mycobacterium intracellulare MOTT-64
Subsystem of Path2Models BMID000000140280, a genome-scale metabolic model of Mycobacterium intracellulare MOTT-64. It holds 17 reactions and 14 genes.
The model assigns no subsystems; reactions are grouped by the KEGG pathway of their KEGG reaction, so a group may be only a fragment of its pathway. Arrows are two-way because the pipeline did not curate directions.

1. L-aspartate:oxygen oxidoreductase (MNXR55085_i), EC 1.4.3.16
   H(+) + hydrogen peroxide + Iminoaspartate <-> dioxygen + L-aspartate(1-)  (intracellular)
   Genes: OCQ_RS15085 [OCQ_30990]
   KEGG R00481

2. L-aspartate:NADP+ oxidoreductase (deaminating) (MNXR60407_i), EC 1.4.1.21
   H(+) + H(+) + Iminoaspartate + NADPH <-> L-aspartate(1-) + NADP(+)  (intracellular)
   Genes: OCQ_RS15085 [OCQ_30990]
   KEGG R07407

3. L-aspartate:NAD+ oxidoreductase (deaminating) (MNXR55081_i), EC 1.4.1.21
   H(+) + H(+) + NADH(2-) + Iminoaspartate <-> L-aspartate(1-) + NAD(+)  (intracellular)
   Genes: OCQ_RS15085 [OCQ_30990]
   KEGG R07410

4. Deamido-NAD+:L-glutamine amido-ligase (AMP-forming) (MNXR33034_i), EC 6.3.1.5, 6.3.5.1
   H2O + ATP + deamido-NAD(2-) + L-glutamine zwitterion <-> H(+) + diphosphate(3-) + AMP + NAD(+) + L-glutamate  (intracellular)
   Genes: OCQ_RS07730 [OCQ_15600]
   KEGG R00257

5. NAD+ phosphohydrolase (MNXR3745_i), EC 3.6.1.22, 3.6.1.9, 6.5.1.2
   H2O + NAD(+) <-> 2 H(+) + AMP + beta-nicotinamide D-ribonucleotide  (intracellular)
   Genes: nudC [OCQ_41150]
   KEGG R00103

6. ATP:nicotinamide-nucleotide adenylyltransferase (MNXR3827_i), EC 2.7.7.1, 2.7.7.18
   H(+) + ATP + beta-nicotinamide D-ribonucleotide <-> diphosphate(3-) + NAD(+)  (intracellular)
   Genes: nadD [OCQ_15680]
   KEGG R00137

7. ATP:NAD+ 2'-phosphotransferase (MNXR3759_i), EC 2.7.1.23
   H(+) + NADP(+) + ADP <-> ATP + NAD(+)  (intracellular)
   Genes: OCQ_RS14535 [OCQ_29850] or sthA [OCQ_35560] or OCQ_RS24660 [OCQ_50660] or OCQ_RS24665 [OCQ_50670] or OCQ_RS24670 [OCQ_50680]
   KEGG R00104

8. NADPH:NAD+ oxidoreductase (MNXR3771_i), EC 1.6.1.1, 1.6.1.2
   NADPH + NAD(+) <-> NADH(2-) + NADP(+)  (intracellular)
   Genes: sthA [OCQ_35560] or OCQ_RS24660 [OCQ_50660] or OCQ_RS24665 [OCQ_50670] or OCQ_RS24670 [OCQ_50680] or OCQ_RS14535 [OCQ_29850]
   KEGG R00112

9. deamido-NAD+:ammonia ligase (AMP-forming) (MNXR3769_i), EC 6.3.1.5, 6.3.5.1
   H(+) + diphosphate(3-) + AMP + NAD(+) <-> NH4(+) + ATP + deamido-NAD(2-)  (intracellular)
   Genes: OCQ_RS07730 [OCQ_15600]
   KEGG R00189

10. Deamino-NAD+ nucleotidohydrolase (MNXR1659_i), EC 3.6.1.22, 3.6.1.9
   H2O + deamido-NAD(2-) <-> 2 H(+) + AMP + nicotinate beta-D-ribonucleotide  (intracellular)
   Genes: nudC [OCQ_41150]
   KEGG R03004

11. Nicotinate-nucleotide:pyrophosphate phosphoribosyltransferase (carboxylating) (MNXR55770_i), EC 2.4.2.19
   2 H(+) + 5-phosphoribosyl diphosphate + quinolinate(2-) <-> diphosphate(3-) + CO(2) + nicotinate beta-D-ribonucleotide  (intracellular)
   Genes: nadC [OCQ_30980]
   KEGG R03348

12. ATP:nicotinamide-nucleotide adenylyltransferase (MNXR3836_i), EC 2.7.7.1, 2.7.7.18
   H(+) + nicotinate beta-D-ribonucleotide + ATP <-> diphosphate(3-) + deamido-NAD(2-)  (intracellular)
   Genes: nadD [OCQ_15680]
   KEGG R03005

13. Nicotinate D-ribonucleotide:diphosphate phosphoribosyltransferase (MNXR55749_i), EC 2.4.2.11
   H(+) + nicotinate + 5-phosphoribosyl diphosphate <-> diphosphate(3-) + nicotinate beta-D-ribonucleotide  (intracellular)
   Genes: OCQ_RS06815 [OCQ_13820]
   KEGG R01724

14. Nicotinamide amidohydrolase (MNXR3835_i), EC 3.5.1.19
   H2O + nicotinamide <-> NH4(+) + nicotinate  (intracellular)
   Genes: pncA [OCQ_23280]
   KEGG R01268

15. Nicotinate D-ribonucleoside:orthophosphate ribosyltransferase (MNXR3856_i), EC 2.4.2.1
   H(+) + nicotinate + alpha-D-ribose 1-phosphate(2-) <-> beta-D-ribosylnicotinate + phosphate  (intracellular)
   Genes: OCQ_RS20845 [OCQ_42780]
   KEGG R02295

16. glycerone phosphate:iminosuccinate alkyltransferase (cyclizing) (MNXR55871_i), EC 2.5.1.72
   Iminoaspartate + glycerone phosphate <-> 2 H2O + quinolinate(2-) + phosphate  (intracellular)
   Genes: nadA [OCQ_31000]
   KEGG R04292

17. N-Ribosylnicotinamide:orthophosphate ribosyltransferase (MNXR4360_i), EC 2.4.2.1
   H(+) + nicotinamide + alpha-D-ribose 1-phosphate(2-) <-> beta-nicotinamide D-riboside + phosphate  (intracellular)
   Genes: OCQ_RS20845 [OCQ_42780]
   KEGG R02294